Pathway: Citrate cycle (TCA cycle) - Lipotes vexillifer (Yangtze River dolphin)
KEGG pathway lve00020
Organism: Lipotes vexillifer (Yangtze River dolphin) (Eukaryotes > Animals > Mammals > Artiodactyla)
Projected from a reference pathway through KEGG orthologs, so not all of it need apply to this organism.
Class: Metabolism > Carbohydrate metabolism

[Citrate cycle (TCA cycle, Krebs cycle) (module M00009, complete in this genome)]
1. Acetyl-CoA + Oxaloacetate <=> Citrate. Citrate + CoA <=> Acetyl-CoA + H2O + Oxaloacetate (R00351, EC 2.3.3.1). Catalysed by citrate synthase: CS (103083001).
2. Citrate <=> Isocitrate. Citrate <=> cis-Aconitate + H2O (R01325, EC 4.2.1.3). Catalysed by aconitate hydratase: ACO2 (103076808), ACO1 (103083353). Then: Isocitrate <=> cis-Aconitate + H2O (R01900, EC 4.2.1.3). Catalysed by aconitate hydratase: ACO2, ACO1. Alternatively: Citrate <=> Isocitrate (R01324, EC 4.2.1.3). Catalysed by aconitate hydratase: ACO2, ACO1.
3. Isocitrate => 2-Oxoglutarate. Isocitrate + NADP+ <=> Oxalosuccinate + NADPH + H+ (R01899, EC 1.1.1.42). Catalysed by isocitrate dehydrogenase: IDH2 (103070815), 103078558, IDH1 (103086010). Then: Oxalosuccinate <=> 2-Oxoglutarate + CO2 (R00268, EC 1.1.1.42). Catalysed by isocitrate dehydrogenase: IDH2, 103078558, IDH1. Alternatively: Isocitrate + NADP+ <=> 2-Oxoglutarate + CO2 + NADPH + H+ (R00267, EC 1.1.1.42). Catalysed by isocitrate dehydrogenase: IDH2, 103078558, IDH1. Alternatively: Isocitrate + NAD+ <=> 2-Oxoglutarate + CO2 + NADH + H+ (R00709, EC 1.1.1.41). Catalysed by isocitrate dehydrogenase (NAD+): IDH3B (103072517), IDH3A (103087344), IDH3G (103091109).
4. 2-Oxoglutarate + Enzyme N6-(lipoyl)lysine => [Dihydrolipoyllysine-residue succinyltransferase] S-succinyldihydrolipoyllysine. 2-Oxoglutarate + Thiamin diphosphate <=> 3-Carboxy-1-hydroxypropyl-ThPP + CO2 (R00621, EC 1.2.4.2). Catalysed by 2-oxoglutarate dehydrogenase E1 component: OGDH (103077670), OGDHL (103088492). Then: 3-Carboxy-1-hydroxypropyl-ThPP + Enzyme N6-(lipoyl)lysine <=> [Dihydrolipoyllysine-residue succinyltransferase] S-succinyldihydrolipoyllysine + Thiamin diphosphate (R03316, EC 1.2.4.2). Catalysed by 2-oxoglutarate dehydrogenase E1 component: OGDH, OGDHL. Alternatively: 2-Oxoglutarate + Enzyme N6-(lipoyl)lysine <=> [Dihydrolipoyllysine-residue succinyltransferase] S-succinyldihydrolipoyllysine + CO2 (R01700, EC 1.2.4.2). Catalysed by 2-oxoglutarate dehydrogenase E1 component: OGDH, OGDHL.
5. [Dihydrolipoyllysine-residue succinyltransferase] S-succinyldihydrolipoyllysine <=> Succinyl-CoA + Enzyme N6-(dihydrolipoyl)lysine. Succinyl-CoA + Enzyme N6-(dihydrolipoyl)lysine <=> CoA + [Dihydrolipoyllysine-residue succinyltransferase] S-succinyldihydrolipoyllysine (R02570, EC 2.3.1.61). Catalysed by 2-oxoglutarate dehydrogenase E2 component (dihydrolipoamide succinyltransferase): DLST (103081514).
6. Enzyme N6-(dihydrolipoyl)lysine <=> Enzyme N6-(lipoyl)lysine. Enzyme N6-(dihydrolipoyl)lysine + NAD+ <=> Enzyme N6-(lipoyl)lysine + NADH + H+ (R07618, EC 1.8.1.4). Catalysed by dihydrolipoyl dehydrogenase: DLD (103072028).
7. Succinyl-CoA <=> Succinate. GTP + Succinate + CoA <=> GDP + Orthophosphate + Succinyl-CoA (R00432, EC 6.2.1.4). Catalysed by succinyl-CoA synthetase alpha subunit: SUCLG1 (103091630); succinyl-CoA synthetase beta subunit: SUCLA2 (103073630), 103077858. Alternatively: ITP + Succinate + CoA <=> IDP + Orthophosphate + Succinyl-CoA (R00727, EC 6.2.1.4). Catalysed by succinyl-CoA synthetase alpha subunit: SUCLG1; succinyl-CoA synthetase beta subunit: SUCLA2, 103077858.
8. Succinate <=> Fumarate. Quinone + Succinate <=> Hydroquinone + Fumarate (R02164, EC 1.3.5.1). Catalysed by succinate dehydrogenase (ubiquinone) flavoprotein subunit: SDHA (103090475); succinate dehydrogenase (ubiquinone) iron-sulfur subunit: SDHB (103078950); succinate dehydrogenase (ubiquinone) cytochrome b560 subunit: SDHC (103086971); succinate dehydrogenase (ubiquinone) membrane anchor subunit: SDHD (103087853).
9. Fumarate <=> (S)-Malate. (S)-Malate <=> Fumarate + H2O (R01082, EC 4.2.1.2). Catalysed by fumarate hydratase, class II: FH (103089019).
10. (S)-Malate <=> Oxaloacetate. (S)-Malate + NAD+ <=> Oxaloacetate + NADH + H+ (R00342, EC 1.1.1.37). Catalysed by malate dehydrogenase: MDH1 (103076659); malate dehydrogenase: MDH2 (103084096).

[Pyruvate oxidation, pyruvate => acetyl-CoA (module M00307, complete in this genome)]
1. Pyruvate + Thiamin diphosphate => 2-(alpha-Hydroxyethyl)thiamine diphosphate. Pyruvate + Thiamin diphosphate <=> 2-(alpha-Hydroxyethyl)thiamine diphosphate + CO2 (R00014, EC 1.2.4.1). Catalysed by pyruvate dehydrogenase E1 component subunit alpha: PDHA1 (103089751); pyruvate dehydrogenase E1 component subunit beta: PDHB (103085112).
2. 2-(alpha-Hydroxyethyl)thiamine diphosphate + Enzyme N6-(lipoyl)lysine <=> [Dihydrolipoyllysine-residue acetyltransferase] S-acetyldihydrolipoyllysine + Thiamin diphosphate (R03270, EC 1.2.4.1). Catalysed by pyruvate dehydrogenase E1 component subunit alpha: PDHA1; pyruvate dehydrogenase E1 component subunit beta: PDHB.
3. [Dihydrolipoyllysine-residue acetyltransferase] S-acetyldihydrolipoyllysine <=> Acetyl-CoA + Enzyme N6-(dihydrolipoyl)lysine. Acetyl-CoA + Enzyme N6-(dihydrolipoyl)lysine <=> CoA + [Dihydrolipoyllysine-residue acetyltransferase] S-acetyldihydrolipoyllysine (R02569, EC 2.3.1.12). Catalysed by pyruvate dehydrogenase E2 component (dihydrolipoyllysine-residue acetyltransferase): DLAT (103089647).
  Alternative to steps 1-3: Pyruvate => Acetyl-CoA. Pyruvate + CoA + NAD+ <=> Acetyl-CoA + CO2 + NADH + H+ (R00209, EC 1.2.1.104). Catalysed by pyruvate dehydrogenase E1 component subunit alpha: PDHA1; pyruvate dehydrogenase E1 component subunit beta: PDHB; dihydrolipoyl dehydrogenase: DLD; pyruvate dehydrogenase E2 component (dihydrolipoyllysine-residue acetyltransferase): DLAT.
4. Enzyme N6-(dihydrolipoyl)lysine <=> Enzyme N6-(lipoyl)lysine. Reaction R07618 (DLD), as in step 6 of module M00009.

[Further reactions]
  Acetyl-CoA + Oxaloacetate <=> Citrate. ATP + Citrate + CoA <=> ADP + Orthophosphate + Acetyl-CoA + Oxaloacetate (R00352, EC 2.3.3.8). Catalysed by ATP citrate (pro-S)-lyase: ACLY (103077497).
  Oxaloacetate => Phosphoenolpyruvate. GTP + Oxaloacetate <=> GDP + Phosphoenolpyruvate + CO2 (R00431, EC 4.1.1.32). Catalysed by phosphoenolpyruvate carboxykinase (GTP): PCK1 (103082904), PCK2 (103089912).
  Oxaloacetate => Phosphoenolpyruvate. ITP + Oxaloacetate <=> IDP + Phosphoenolpyruvate + CO2 (R00726, EC 4.1.1.32). Catalysed by phosphoenolpyruvate carboxykinase (GTP): PCK1, PCK2.
  Pyruvate => Oxaloacetate. ATP + Pyruvate + HCO3- <=> ADP + Orthophosphate + Oxaloacetate (R00344, EC 6.4.1.1). Catalysed by pyruvate carboxylase: PC (103070223).

[Modules complete in this genome]
  Citrate cycle, first carbon oxidation, oxaloacetate => 2-oxoglutarate (M00010)
  Citrate cycle, second carbon oxidation, 2-oxoglutarate => oxaloacetate (M00011)
  Gluconeogenesis, oxaloacetate => fructose-6P (M00003)
  Citrate cycle (TCA cycle, Krebs cycle) (M00009)
  Pyruvate oxidation, pyruvate => acetyl-CoA (M00307)
